chlorogenic acid biosynthesis II

Organism: Oryza barthii
Source: ObarthiiCyc enzyme list, placed on PMN pathways by enzyme name (computationally predicted pathway/genome database)

Reactions in order:
1. L-quinate + (E)-4-coumaroyl-CoA => trans-5-O-(4-coumaroyl)-D-quinate + coenzyme A (EC 2.3.1.133; RXN-2601)
   enzyme: hydroxycinnamoyl-CoA quinate hydroxycinnamoyltransferase, encoded by OBART06G05550
2. H+ + trans-5-O-(4-coumaroyl)-D-quinate + dioxygen + NADPH => chlorogenate + H2O + NADP+ (EC 1.14.13.36; 1.14.13.36-RXN)
   enzyme: trans-5-O-(4-coumaroyl)-D-quinate,NADPH:oxygen oxidoreductase (3-hydroxylating), encoded by OBART07G12980, OBART10G04820, OBART10G04830, OBART07G21420, OBART05G21360
3. shikimate + (E)-4-coumaroyl-CoA => 4-coumaroylshikimate + coenzyme A (EC 2.3.1.133; 2.3.1.133-RXN)
   enzyme: shikimate O-hydroxycinnamoyltransferase, encoded by OBART08G05920, OBART06G05510, OBART06G05530, OBART03G26900, OBART08G22300, OBART08G22310, OBART08G23800, OBART04G09630, OBART04G17650, OBART02G23830, OBART11G05020, OBART08G00860, OBART08G00890
4. 4-coumaroylshikimate + NADPH + dioxygen + H+ => 5-O-caffeoylshikimate + NADP+ + H2O (EC 1.14.13.36; RXN-2581)
   enzyme: p-coumaroyl ester 3'-hydroxylase, encoded by OBART07G12980, OBART10G04820, OBART10G04830, OBART05G21360

Genes (19): OBART06G05550, OBART07G12980, OBART10G04820, OBART10G04830, OBART07G21420, OBART05G21360, OBART08G05920, OBART06G05510, OBART06G05530, OBART03G26900, OBART08G22300, OBART08G22310, OBART08G23800, OBART04G09630, OBART04G17650, OBART02G23830, OBART11G05020, OBART08G00860, OBART08G00890

Identifier: PWY-6040
Pathway class: Cinnamate Biosynthesis
Evidence in the reference record: computational

Summary (from the reference record of this pathway):
Chlorogenic acid 5-O-caffeoyl-D-quinic acid of the most widespread hydroxycinnamic acid derivatives in the plant kingdom. Their physiological roles include defense, disease resistance and role in growth regulation [PMID 2821918]. The reaction is strictly dependent on molecular oxygen and on NADPH as reducing cofactor. only one enzyme species which is responsible for the hydroxylation of the 5-O-(4-coumaric) esters of both D-quinate and shikimate. The activity of this enzyme is greatly increased by in vivo irradiation of the cells with blue/uv light. Biosynthesis of the predominant caffeic acid conjugates in carrot Daucus carota cells occurs via the corresponding 4-coumaric acid esters. Thus, in this system, 5-O-(4-coumaroyl)-D-quinate can be seen as the final intermediate in the chlorogenic acid pathway.
